Pyridoxal phosphate biosynthesis in Desulfosarcina alkanivorans PL12

Genome GCF_009688945.1 (Thermodesulfobacteriota); 5 of 8 orthologous groups present.

- PdxB, 4-phosphoerythronate dehydrogenase (COG1052; EC 1.1.1.290): DSCA_RS25425 (WP_155319115.1, 378 aa)
- dxs, Deoxyxylulose-5-phosphate synthase (COG1154; EC 2.2.1.7): DSCA_RS04675 (WP_155315325.1, 642 aa)
- pdxA, 4-hydroxy-L-threonine phosphate dehydrogenase PdxA (COG1995; EC 1.1.1.262): DSCA_RS31900 (WP_155320260.1, 339 aa)
- pdxJ, Pyridoxine 5'-phosphate synthase PdxJ (COG0854; EC 2.6.99.2): DSCA_RS07350 (WP_155315809.1, 239 aa)
- pdxK, Pyridoxal/pyridoxine/pyridoxamine kinase (COG2240; EC 2.7.1.35): DSCA_RS04220 (WP_155315240.1, 291 aa)
Not found in this genome: pdxH (COG0259), SNZ1 (COG0214), SNZ2 (COG0311)
